Organism: Callorhinchus milii. Proteins placed by automatic annotation (unreviewed entries).

Sub-pathway: acetoacetate from (S)-3-hydroxy-3-methylglutaryl-CoA
Step 1 of 1: hydroxymethylglutaryl-CoA lyase (EC 4.1.3.4). Genes: V9KG10, V9KS83, hmgcl (A0A4W3HBA0), hmgcll1 (A0A4W3JKN7)
  (3S)-3-hydroxy-3-methylglutaryl-CoA = acetoacetate + acetyl-CoA [RHEA:24404]

Not placed at a step:
Other members. Genes: hmgcl (A0A4W3HGA6)

Pathway: (S)-3-hydroxy-3-methylglutaryl-CoA degradation (metabolic intermediate metabolism) in Callorhinchus milii.
